CTP biosynthesis via de novo pathway in Segatella copri

Class: Pyrimidine metabolism. Proteins placed by automatic annotation (unreviewed entries).

Sub-pathway: UDP from UMP (UMPK route)
Step 1 of 1: UMP kinase (EC 2.7.4.22). Genes: pyrH (F7D20_01760, A0A6A7W8B1)
  UMP + ATP = UDP + ADP [RHEA:24400]

Sub-pathway: CTP from UDP
Step 2 of 2: CTP synthase (glutamine hydrolyzing) (EC 6.3.4.2). Genes: pyrG (F7D20_00530, A0A6A7W7W1)
  UTP + L-glutamine + ATP + H2O = CTP + L-glutamate + ADP + phosphate + 2 H(+) [RHEA:26426]
  UTP + NH4(+) + ATP = CTP + ADP + phosphate + 2 H(+) [RHEA:16597]
  L-glutamine + H2O = L-glutamate + NH4(+) [RHEA:15889]
